A KEGG organism pathway
Organism: Pectobacterium punjabense (Prokaryotes > Bacteria > Enterobacteria > Pectobacterium)
The steps and any description are KEGG's general ones. This genome's genes are matched to them by orthology.

Interactions and regulation (reference wiring, genes placed by orthology)
* cheA activates cheY, E2566_13555 [cheB] and E2566_07795 [cheV] by phosphorylation.
* E2566_13555 [cheB] activates and inhibits E2566_00035 [mcp] group (E2566_00035 [mcp], E2566_00535 [mcp], E2566_00540 [mcp], E2566_00545 [mcp], E2566_00550 [mcp], E2566_02595 [mcp], E2566_02610 [mcp], E2566_05700 [mcp], E2566_06185 [mcp], E2566_06730 [mcp], E2566_07550 [mcp], E2566_07670 [mcp], E2566_08980 [mcp], E2566_09635 [mcp], E2566_10985 [mcp], E2566_11680 [mcp], E2566_13120 [mcp], E2566_17295 [mcp], E2566_17340 [mcp], E2566_17440 [mcp], E2566_19860 [mcp], E2566_20600 [mcp], E2566_20605 [mcp], E2566_20935 [mcp], E2566_02245 [tsr], E2566_06455 [tsr], E2566_10635 [tsr], E2566_13565 [tsr], E2566_17180 [tsr], E2566_17335 [tsr], E2566_09385 [tar], E2566_17315 [tar], E2566_21095 [tar], E2566_21150 [tar], E2566_13605 [trg], E2566_18275 [trg]) and E2566_11945 [aer]/E2566_11950 [aer]/E2566_17115 [aer] by demethylation.
* E2566_11945 [aer]/E2566_11950 [aer]/E2566_17115 [aer] activates the complex of cheW + cheA.
* E2566_00035 [mcp] group activates the complex of cheW + cheA.
* cheY acts indirectly on the complex of fliN + fliM + fliG.
* The complex of fliN + fliM + fliG acts indirectly on the complex of motA + E2566_13580 [motB].
* cheR activates and inhibits E2566_00035 [mcp] group and E2566_11945 [aer]/E2566_11950 [aer]/E2566_17115 [aer] by methylation.
* cheZ inhibits cheY by dephosphorylation.
* fliN inhibits cheY by dephosphorylation.
* D-Ribose activates rbsB/E2566_14175 [rbsB]/E2566_18655 [rbsB].
* rbsB/E2566_14175 [rbsB]/E2566_18655 [rbsB] activates E2566_13605 [trg]/E2566_18275 [trg].
* E2566_13605 [trg]/E2566_18275 [trg] activates the complex of cheW + cheA.
* Dipeptide activates E2566_00225 [dppA]/E2566_08465 [dppA].
* Serine activates E2566_02245 [tsr] group (E2566_02245 [tsr], E2566_06455 [tsr], E2566_10635 [tsr], E2566_13565 [tsr], E2566_17180 [tsr], E2566_17335 [tsr]).
* E2566_02245 [tsr] group activates the complex of cheW + cheA.
* L-Aspartate activates E2566_09385 [tar] group (E2566_09385 [tar], E2566_17315 [tar], E2566_21095 [tar], E2566_21150 [tar]).
* E2566_09385 [tar] group activates the complex of cheW + cheA.

Genes
* E2566_00035: methyl-accepting chemotaxis protein [K03406]
* E2566_00535: methyl-accepting chemotaxis protein [K03406]
* E2566_00540: methyl-accepting chemotaxis protein [K03406]
* E2566_00545: methyl-accepting chemotaxis protein [K03406]
* E2566_00550: methyl-accepting chemotaxis protein [K03406]
* E2566_02595: methyl-accepting chemotaxis protein [K03406]
* E2566_02610: methyl-accepting chemotaxis protein [K03406]
* E2566_05700: methyl-accepting chemotaxis protein [K03406]
* E2566_06185: HAMP domain-containing protein [K03406]
* E2566_06730: methyl-accepting chemotaxis protein [K03406]
* E2566_07550: methyl-accepting chemotaxis protein [K03406]
* E2566_07670: HAMP domain-containing protein [K03406]
* E2566_08980: methyl-accepting chemotaxis protein [K03406]
* E2566_09635: hypothetical protein [K03406]
* E2566_10985: methyl-accepting chemotaxis protein [K03406]
* E2566_11680: HAMP domain-containing protein [K03406]
* E2566_13120: HAMP domain-containing protein [K03406]
* E2566_17295: methyl-accepting chemotaxis protein [K03406]
* E2566_17340: sensor domain-containing diguanylate cyclase [K03406]
* E2566_17440: HAMP domain-containing protein [K03406]
* E2566_19860: methyl-accepting chemotaxis protein [K03406]
* E2566_20600: HAMP domain-containing protein [K03406]
* E2566_20605: HAMP domain-containing protein [K03406]
* E2566_20935: HAMP domain-containing protein [K03406]
* E2566_02245: HAMP domain-containing protein [K05874]
* E2566_06455: HAMP domain-containing protein [K05874]
* E2566_10635: HAMP domain-containing protein [K05874]
* E2566_13565: HAMP domain-containing protein [K05874]
* E2566_17180: HAMP domain-containing protein [K05874]
* E2566_17335: HAMP domain-containing protein [K05874]
* E2566_09385: HAMP domain-containing protein [K05875]
* E2566_17315: HAMP domain-containing protein [K05875]
* E2566_21095: HAMP domain-containing protein [K05875]
* E2566_21150: HAMP domain-containing protein [K05875]
* E2566_13605: HAMP domain-containing protein [K05876]
* E2566_18275: HAMP domain-containing protein [K05876]
* E2566_11945: PAS domain-containing methyl-accepting chemotaxis protein [K03776]
* E2566_11950: PAS domain-containing methyl-accepting chemotaxis protein [K03776]
* E2566_17115: PAS domain-containing methyl-accepting chemotaxis protein [K03776]
* E2566_14175: sugar ABC transporter substrate-binding protein [K10439]
* E2566_18655: sugar ABC transporter substrate-binding protein [K10439]
* rbsB (E2566_21525): ribose ABC transporter substrate-binding protein RbsB [K10439]
* E2566_00225: ABC transporter substrate-binding protein [K12368]
* E2566_08465: ABC transporter substrate-binding protein [K12368]
* cheA (E2566_13575): chemotaxis protein CheA [K03407; EC 2.7.13.3]
* cheW (E2566_13570): chemotaxis protein CheW [K03408]
* cheY (E2566_13550): chemotaxis protein CheY [K03413]
* cheZ (E2566_13545): protein phosphatase CheZ [K03414]
* E2566_13555: chemotaxis response regulator protein-glutamate methylesterase [K03412; EC 3.1.1.61, 3.5.1.44]
* E2566_07795: chemotaxis signal transduction protein CheV [K03415]
* cheR (E2566_13560): protein-glutamate O-methyltransferase CheR [K00575; EC 2.1.1.80]
* fliG (E2566_13400): flagellar motor switch protein FliG [K02410]
* fliM (E2566_13430): flagellar motor switch protein FliM [K02416]
* fliN (E2566_13435): flagellar motor switch protein FliN [K02417]
* motA (E2566_13585): flagellar motor stator protein MotA [K02556]
* E2566_13580: motility protein MotB [K02557]

Compounds on the reference map, across all species
L-Aspartate; Dipeptide; D-Ribose; D-Galactose; Maltose; Serine

The pathway described above: Bacterial chemotaxis - Pectobacterium punjabense
KEGG pathway ppuj02030
Class: Cellular Processes > Cell motility

Chemotaxis is the process by which cells sense chemical gradients in their environment and then move towards more favorable conditions. In chemotaxis, events at the receptors control autophosphorylation of the CheA histidine kinase, and the phosphohistidine is the substrate for the response regulator CheY, which catalyzes the transfer of the phosphoryl group to a conserved aspartate. The resulting CheY-P can interact with the switch mechanism in the motor. This interaction causes a change in behavior, such as in direction or speed of rotation of flagella.

Related pathways
* Flagellar assembly
